A KEGG organism pathway
Organism: Xiphophorus couchianus (Monterrey platyfish) (Eukaryotes > Animals > Fishes > other Teleostei)
The steps and any description are KEGG's general ones. This genome's genes are matched to them by orthology.

## Genes
hspg2 (114140465): basement membrane-specific heparan sulfate proteoglycan core protein isoform X1 [K06255]
114134228: sodium/bile acid cotransporter-like [K14341]
slc10a1 (114158633): sodium/bile acid cotransporter-like [K14341]
114136421: melanoma receptor tyrosine-protein kinase isoform X1 [K04361; EC 2.7.10.1]
egfra (114146596): epidermal growth factor receptor isoform X1 [K04361; EC 2.7.10.1]
ldlrb (114143993): low-density lipoprotein receptor-like [K12473]
ldlra (114159915): low-density lipoprotein receptor [K12473]
scarb1 (114149891): scavenger receptor class [K13885]
114134523: CD81 antigen-like [K06508]
cd81a (114142874): CD81 antigen [K06508]
114133330: claudin-8-like [K06087]
cldn8.2 (114133628): claudin-8-like [K06087]
cldn8.1 (114133644): claudin-4-like [K06087]
114133685: claudin-4-like [K06087]
cldn20 (114133989): claudin-20 [K06087]
cldn23l (114134086): claudin-23-like [K06087]
cldn11a (114134207): claudin-11-like [K06087]
cldn19 (114135266): claudin-19 isoform X1 [K06087]
114136470: claudin-11-like [K06087]
cldn10a (114140280): claudin-10-like [K06087]
114141025: putative claudin-24 [K06087]
cldn12 (114141531): claudin-12 [K06087]
114144673: claudin-4-like [K06087]
114145952: claudin-1-like [K06087]
cldn15la (114146339): claudin-15-like [K06087]
114147562: claudin-10-like [K06087]
114147563: claudin-10-like [K06087]
114147564: claudin-10-like isoform X1 [K06087]
cldn14 (114147851): claudin-14 [K06087]
cldn5b (114149492): claudin-5-like [K06087]
114150123: claudin-23-like [K06087]
114150471: claudin-19-like [K06087]
cldn34a (114150676): claudin-34 [K06087]
114150677: putative claudin-24 [K06087]
cldn2 (114152486): claudin-9-like [K06087]
114152639: claudin-15-like isoform X1 [K06087]
114152796: claudin-4-like [K06087]
114152798: claudin-4-like [K06087]
114152799: claudin-like protein ZF-A89 [K06087]
114152800: claudin-4-like [K06087]
114152802: claudin-like protein ZF-A89 [K06087]
114152803: claudin-like protein ZF-A89 [K06087]
114153042: claudin-4-like [K06087]
114153050: claudin-3-like [K06087]
cldn7b (114153534): claudin-7-B-like isoform X1 [K06087]
114153776: claudin-like protein ZF-A89 [K06087]
cldn26 (114154956): putative claudin-24 [K06087]
cldn5a (114155006): claudin-5 [K06087]
cldn35 (114156522): claudin-4-like [K06087]
cldn7a (114156781): claudin-7-A [K06087]
cldn15a (114158034): claudin-15 [K06087]
114158625: claudin-20-like [K06087]
114159418: claudin-4-like [K06087]
cldni (114159456): claudin-4-like [K06087]
cldnk (114159774): claudin-4-like [K06087]
114159978: claudin-4-like [K06087]
114159979: claudin-4-like isoform X1 [K06087]
114161394: claudin-4-like [K06087]
114161395: claudin-3-like [K06087]
114161442: claudin-4-like [K06087]
cldnj (114161525): claudin-4-like [K06087]
114161779: claudin-19-like [K06087]
cldnf (114161870): claudin-4-like [K06087]
114161871: claudin-like protein ZF-A89 [K06087]
114161872: claudin-4-like [K06087]
114161874: claudin-4-like [K06087]
cldna (114161875): claudin-4-like [K06087]
ocln1 (114146730): occludin-like [K06088]
oclna (114149922): occludin-like [K06088]
114151508: occludin-like [K06088]
oclnb (114155196): occludin-like [K06088]
cd9a (114159921): CD9 antigen-like isoform X1 [K06460]
cd9r (114159998): CD9 antigen-like isoform X1 [K06460]
114160402: CD9 antigen-like [K06460]
114160850: CD9 antigen-like [K06460]
lamp2 (114138879): lysosome-associated membrane glycoprotein 2 isoform X1 [K06528]
lamp1a (114143297): lysosome-associated membrane glycoprotein 1 [K06528]
lamp1b (114148546): lysosome-associated membrane glycoprotein 1-like [K06528]
114141218: dipeptidyl peptidase 4-like [K01278; EC 3.4.14.5]
fap (114147628): dipeptidyl peptidase 4 [K01278; EC 3.4.14.5]
pdcd6ip (114155909): programmed cell death 6-interacting protein isoform X1 [K12200]
ist1 (114142876): IST1 homolog isoform X1 [K19476]
chmp1a (114137491): charged multivesicular body protein 1a [K12197]
114139230: charged multivesicular body protein 1b-like isoform X1 [K12197]
chmp1b (114152969): charged multivesicular body protein 1b [K12197]
chmp4ba (114135255): charged multivesicular body protein 4b-like [K12194]
chmp4b (114149372): charged multivesicular body protein 4b [K12194]
chmp7 (114154831): charged multivesicular body protein 7 isoform X1 [K15053]
vps4b (114146157): vacuolar protein sorting-associated protein 4B isoform X1 [K12196]
114150828: vacuolar protein sorting-associated protein 4B-like [K12196]
vps4a (114151056): vacuolar protein sorting-associated protein 4A [K12196]
cd63 (114140857): CD63 antigen [K06497]
114151793: CD63 antigen-like [K06497]
epcam (114138485): epithelial cell adhesion molecule [K06737]
tgoln2 (114154120): trans-Golgi network integral membrane protein 2 [K27870]
tsg101a (114135673): tumor susceptibility gene 101 protein [K12183]

The pathway described above: Virion - Hepatitis viruses - Xiphophorus couchianus (Monterrey platyfish)
KEGG pathway xco03272
Class: Genetic Information Processing > Information processing in viruses
